Organism: Malus domestica
Source: MapMan bin assignment (PLAZA 5.0)

Genes assigned to this bin (2):
- MD15G1107600
- MD08G1128100

MapMan bin: Protein biosynthesis > organelle machinery > mitochondrial ribosome > large ribosomal subunit proteome > component mtRPL28
Identifier: 17.7.1.1.25
Parent bin: Protein biosynthesis > organelle machinery > mitochondrial ribosome > large ribosomal subunit proteome
